UDP-alpha-D-glucuronate biosynthesis in Drosophila pseudoobscura pseudoobscura

Class: Nucleotide-sugar biosynthesis. Proteins placed by automatic annotation (unreviewed entries).

Sub-pathway: UDP-alpha-D-glucuronate from UDP-alpha-D-glucose
Step 1 of 1: UDP-glucose 6-dehydrogenase (EC 1.1.1.22). Genes: sgl (Q29F37)
  UDP-alpha-D-glucose + 2 NAD(+) + H2O = UDP-alpha-D-glucuronate + 2 NADH + 3 H(+) [RHEA:23596]
